Pathway: Vitamin B6 metabolism - Candidatus Ruthia endofausta
KEGG pathway reo00750
Organism: Candidatus Ruthia endofausta (Prokaryotes > Bacteria > other Gammaproteobacteria > Ruthturnera)
Derived from the reference map by orthology, which does not show that the pathway is active here.
Class: Metabolism > Metabolism of cofactors and vitamins

## Pyridoxal phosphate biosynthesis, erythrose-4P => pyridoxal-P (module M00124, partly present)
Step 1: D-Erythrose 4-phosphate <=> 4-Phospho-D-erythronate. Reaction R01825. No gene is listed for this step.
Step 2: 4-Phospho-D-erythronate <=> 2-Oxo-3-hydroxy-4-phosphobutanoate. 4-Phospho-D-erythronate + NAD+ <=> 2-Oxo-3-hydroxy-4-phosphobutanoate + NADH + H+ (R04210, EC 1.1.1.290). Catalysed by erythronate-4-phosphate dehydrogenase: HUE58_03385.
Step 3: 2-Oxo-3-hydroxy-4-phosphobutanoate <=> O-Phospho-4-hydroxy-L-threonine. O-Phospho-4-hydroxy-L-threonine + 2-Oxoglutarate <=> 2-Oxo-3-hydroxy-4-phosphobutanoate + L-Glutamate (R05085, EC 2.6.1.52). Catalysed by phosphoserine aminotransferase: serC (HUE58_03050).
Step 4: O-Phospho-4-hydroxy-L-threonine => 2-Amino-3-oxo-4-phosphonooxybutyrate. O-Phospho-4-hydroxy-L-threonine + NAD+ <=> 2-Amino-3-oxo-4-phosphonooxybutyrate + NADH + H+ (R05681, EC 1.1.1.262). Catalysed by 4-hydroxythreonine-4-phosphate dehydrogenase: pdxA (HUE58_02540).
Step 5: 2-Amino-3-oxo-4-phosphonooxybutyrate => 3-Amino-2-oxopropyl phosphate. 2-Amino-3-oxo-4-phosphonooxybutyrate <=> 3-Amino-2-oxopropyl phosphate + CO2 (R07406, EC 1.1.1.262). Catalysed by 4-hydroxythreonine-4-phosphate dehydrogenase: pdxA.
Step 6: 3-Amino-2-oxopropyl phosphate => Pyridoxine phosphate. 3-Amino-2-oxopropyl phosphate + 1-Deoxy-D-xylulose 5-phosphate <=> Pyridoxine phosphate + Orthophosphate + 2 H2O (R05838, EC 2.6.99.2). Catalysed by pyridoxine 5-phosphate synthase: pdxJ (HUE58_02960).
Step 7: Pyridoxine phosphate => Pyridoxal phosphate. Pyridoxine phosphate + Oxygen <=> Hydrogen peroxide + Pyridoxal phosphate (R00278, EC 1.4.3.5). Catalysed by pyridoxamine 5'-phosphate oxidase: pdxH (HUE58_01750).

## Further reactions
  O-Phospho-4-hydroxy-L-threonine => 4-Hydroxy-L-threonine. O-Phospho-4-hydroxy-L-threonine + H2O <=> 4-Hydroxy-L-threonine + Orthophosphate (R05086, EC 4.2.3.1). Catalysed by threonine synthase: HUE58_00280.
  Pyridoxine <=> Pyridoxal. Pyridoxine + Oxygen <=> Pyridoxal + Hydrogen peroxide (R01711, EC 1.4.3.5). Catalysed by pyridoxamine 5'-phosphate oxidase: pdxH.
  Pyridoxamine phosphate => Pyridoxal phosphate. Pyridoxamine phosphate + H2O + Oxygen <=> Pyridoxal phosphate + Ammonia + Hydrogen peroxide (R00277, EC 1.4.3.5). Catalysed by pyridoxamine 5'-phosphate oxidase: pdxH.
  Pyridoxamine <=> Pyridoxal. Pyridoxamine + H2O + Oxygen <=> Pyridoxal + Ammonia + Hydrogen peroxide (R01710, EC 1.4.3.5). Catalysed by pyridoxamine 5'-phosphate oxidase: pdxH.
